Gluconeogenesis in Streptomyces populi

Class: Carbohydrate biosynthesis. Proteins placed by automatic annotation (unreviewed entries).

Member: phosphoenolpyruvate carboxykinase (GTP) (EC 4.1.1.32). Genes: pckG (CW362_26515, A0A2I0SJF0)
  oxaloacetate + GTP = phosphoenolpyruvate + GDP + CO2 [RHEA:10388]
Member: fructose-bisphosphatase (EC 3.1.3.11). Genes: glpX (CW362_04035, A0A2I0SW65)
  beta-D-fructose 1,6-bisphosphate + H2O = beta-D-fructose 6-phosphate + phosphate [RHEA:11064]
Member: triose-phosphate isomerase (EC 5.3.1.1). Genes: tpiA (CW362_37015, A0A2I0SDR4)
  D-glyceraldehyde 3-phosphate = dihydroxyacetone phosphate [RHEA:18585]
